Toluene degradation - Hymenobacter cellulosivorans
KEGG pathway hcf00623
Organism: Hymenobacter cellulosivorans (Prokaryotes > Bacteria > Bacteroidota > Hymenobacter)
Genes are placed on KEGG's reference pathway by orthology. The organism may not use every step.
Only part of this genome's gene assignments is listed here.
Class: Metabolism > Xenobiotics biodegradation and metabolism

[Reactions]
  3-Chloro-2-methyldienelactone => 3-Chloro-2-methylmaleylacetate. 3-Chloro-2-methyldienelactone + H2O <=> 3-Chloro-2-methylmaleylacetate (R09220, EC 3.1.1.45). Catalysed by carboxymethylenebutenolidase: MUN80_11035, MUN80_20585.
  2-Chloro-5-methyl-cis-dienelactone => 2-Chloro-5-methylmaleylacetate. 2-Chloro-5-methyl-cis-dienelactone + H2O <=> 2-Chloro-5-methylmaleylacetate (R09222, EC 3.1.1.45). Catalysed by carboxymethylenebutenolidase: MUN80_11035, MUN80_20585.
